Organism: Vitreimonas silvestris. Proteins placed by automatic annotation (unreviewed entries).

Sub-pathway: phenylpyruvate from prephenate
Step 1 of 1: prephenate dehydratase (EC 4.2.1.51). Genes: pheA (DSM104635_02882, A0A6I6MRG9)
  prephenate + H(+) = 3-phenylpyruvate + CO2 + H2O [RHEA:21648]

Pathway: L-phenylalanine biosynthesis (amino-acid biosynthesis) in Vitreimonas silvestris.
